One subsystem of pAo_NRRL_35890 (panAsp-GEM), a genome-scale metabolic model of Aspergillus oryzae: 54 reactions and 23 genes.

1. Long-chain-fatty-acid-CoA ligase, EC 6.2.1.3
   ATP + butyrate + CoA -> AMP + butyryl-CoA + diphosphate  (cytoplasm)
   Genes: cluster_2445 or cluster_4647 or cluster_5766 or cluster_6014

2. Long-chain-fatty-acid-CoA ligase, EC 6.2.1.3
   ATP + hexanoate + CoA -> AMP + hexanoyl-CoA + diphosphate  (cytoplasm)
   Genes: cluster_2445 or cluster_4647 or cluster_5766 or cluster_6014

3. Long-chain-fatty-acid-CoA ligase, EC 6.2.1.3
   ATP + octanoate + CoA -> AMP + octanoyl-CoA + diphosphate  (cytoplasm)
   Genes: cluster_2445 or cluster_4647 or cluster_5766 or cluster_6014

4. Long-chain-fatty-acid-CoA ligase, EC 6.2.1.3
   ATP + decanoate + CoA -> AMP + decanoyl-CoA + diphosphate  (cytoplasm)
   Genes: cluster_2445 or cluster_4647 or cluster_5766 or cluster_6014

5. Long-chain-fatty-acid-CoA ligase, EC 6.2.1.3
   ATP + laurate + CoA -> AMP + lauroyl-CoA + diphosphate  (cytoplasm)
   Genes: cluster_2445 or cluster_4647 or cluster_5766 or cluster_6014

6. Long-chain-fatty-acid-CoA ligase, EC 6.2.1.3
   ATP + myristate + CoA -> AMP + myristoyl-CoA + diphosphate  (cytoplasm)
   Genes: cluster_2445 or cluster_4647 or cluster_5766 or cluster_6014

7. Long-chain-fatty-acid-CoA ligase, EC 6.2.1.3
   ATP + palmitate + CoA -> AMP + palmitoyl-CoA + diphosphate  (cytoplasm)
   Genes: cluster_2445 or cluster_4647 or cluster_5766 or cluster_6014

8. Long-chain-fatty-acid-CoA ligase, EC 6.2.1.3
   ATP + hexadecenoate + CoA -> AMP + hexadecenoyl-CoA + H2O + diphosphate  (cytoplasm)
   Genes: cluster_2445 or cluster_4647 or cluster_5766 or cluster_6014

9. Long-chain-fatty-acid-CoA ligase, EC 6.2.1.3
   ATP + hexadecadienoate + CoA -> AMP + hexadecadienoyl-CoA + H2O + diphosphate  (cytoplasm)
   Genes: cluster_2445 or cluster_4647 or cluster_5766 or cluster_6014

10. Long-chain-fatty-acid-CoA ligase, EC 6.2.1.3
   ATP + stearate + CoA -> AMP + stearoyl-CoA + diphosphate  (cytoplasm)
   Genes: cluster_2445 or cluster_4647 or cluster_5766 or cluster_6014

11. Long-chain-fatty-acid-CoA ligase, EC 6.2.1.3
   ATP + oleic acid + CoA -> AMP + oleoyl-CoA + diphosphate  (cytoplasm)
   Genes: cluster_2445 or cluster_4647 or cluster_5766 or cluster_6014

12. Long-chain-fatty-acid-CoA ligase, EC 6.2.1.3
   ATP + linoleate + CoA -> AMP + octadecatrienoyl-CoA + H2O + diphosphate  (cytoplasm)
   Genes: cluster_2445 or cluster_4647 or cluster_5766 or cluster_6014

13. Long-chain-fatty-acid-CoA ligase, EC 6.2.1.3
   ATP + octadecatrienoic acid + CoA -> AMP + octadecatrienoyl-CoA + diphosphate  (cytoplasm)
   Genes: cluster_2445 or cluster_4647 or cluster_5766 or cluster_6014

14. Long-chain-fatty-acid-CoA ligase, EC 6.2.1.3
   ATP + CoA + free fatty acids -> AMP + H2O + diphosphate + long-chain acyl-CoAs  (cytoplasm)
   Genes: cluster_2445 or cluster_4647 or cluster_5766 or cluster_6014

15. Very-long-chain acyl-CoA dehydrogenase, EC 1.3.99.13
   stearoyl-CoA + FAD -> trans-octadec-2-enoyl-CoA + FADH2  (mitochondrion)
   Genes: cluster_2396 or (cluster_9541 and cluster_4756 and cluster_1125 and cluster_7683 and cluster_7025 and cluster_3075)

16. Enoyl-CoA hydratase, EC 4.2.1.17
   trans-octadec-2-enoyl-CoA + H2O <-> 3-hydroxystearoyl-CoA  (mitochondrion)
   Genes: cluster_13870

17. 3-hydroxyacyl-CoA dehydrogenase, EC 1.1.1.35
   3-hydroxystearoyl-CoA + NAD(+) <-> 3-oxostearoyl-CoA + NADH  (mitochondrion)
   Genes: cluster_5935 and cluster_4989 and cluster_5961 and cluster_11486 and cluster_9425

18. Acetyl-CoA C-acyltransferase, EC 2.3.1.16
   3-oxostearoyl-CoA + CoA <-> acetyl-CoA + palmitoyl-CoA  (mitochondrion)
   Genes: cluster_5098 and cluster_9705 and cluster_1258 and cluster_5098

19. Acetyl-CoA C-acyltransferase, EC 2.3.1.16
   3-oxopalmitoyl-CoA + CoA <-> acetyl-CoA + myristoyl-CoA  (mitochondrion)
   Genes: cluster_5098 and cluster_9705 and cluster_1258 and cluster_5098

20. Acetyl-CoA C-acyltransferase, EC 2.3.1.16
   3-oxomyristoyl-CoA + CoA <-> acetyl-CoA + lauroyl-CoA  (mitochondrion)
   Genes: cluster_5098 and cluster_9705 and cluster_1258 and cluster_5098

21. Acetyl-CoA C-acyltransferase, EC 2.3.1.16
   3-oxolauroyl-CoA + CoA <-> acetyl-CoA + decanoyl-CoA  (mitochondrion)
   Genes: cluster_5098 and cluster_9705 and cluster_1258 and cluster_5098

22. Acetyl-CoA C-acyltransferase, EC 2.3.1.16
   3-oxodecanoyl-CoA + CoA <-> acetyl-CoA + octanoyl-CoA  (mitochondrion)
   Genes: cluster_5098 and cluster_9705 and cluster_1258 and cluster_5098

23. Acetyl-CoA C-acyltransferase, EC 2.3.1.16
   3-oxooctanoyl-CoA + CoA <-> acetyl-CoA + hexanoyl-CoA  (mitochondrion)
   Genes: cluster_5098 and cluster_9705 and cluster_1258 and cluster_5098

24. Acetyl-CoA C-acyltransferase, EC 2.3.1.16
   3-oxohexanoyl-CoA + CoA <-> acetyl-CoA + butyryl-CoA  (mitochondrion)
   Genes: cluster_5098 and cluster_9705 and cluster_1258 and cluster_5098

25. Acetyl-CoA C-acyltransferase, EC 2.3.1.16, 2.3.1.9
   acetoacetyl-CoA + CoA <-> 2 acetyl-CoA  (mitochondrion)
   Genes: cluster_1795 or (cluster_5098 and cluster_9705 and cluster_1258 and cluster_5098)

26. Acyl-CoA dehydrogenase, EC 1.3.99.3
   butyryl-CoA + FAD -> crotonoyl-CoA + FADH2  (mitochondrion)
   Genes: cluster_11649

27. Enoyl-CoA hydratase, EC 4.2.1.17
   crotonoyl-CoA + H2O <-> 3-hydroxybutyryl-CoA  (mitochondrion)
   Genes: cluster_13870

28. 3-hydroxyacyl-CoA dehydrogenase, EC 1.1.1.35
   3-hydroxybutyryl-CoA + NAD(+) <-> acetoacetyl-CoA + NADH  (mitochondrion)
   Genes: cluster_5935 and cluster_4989 and cluster_5961 and cluster_11486 and cluster_9425

29. Acyl-coenzyme A oxidase, EC 1.3.3.6
   butyryl-CoA + oxygen -> crotonoyl-CoA + hydrogen peroxide  (mitochondrion)
   Genes: cluster_2604

30. Acyl-CoA dehydrogenase, EC 1.3.99.3
   hexanoyl-CoA + FAD -> trans-hex-2-enoyl-CoA + FADH2  (mitochondrion)
   Genes: cluster_11649

31. Enoyl-CoA hydratase, EC 4.2.1.17
   trans-hex-2-enoyl-CoA + H2O <-> 3-hydroxyhexanoyl-CoA  (mitochondrion)
   Genes: cluster_13870

32. 3-hydroxyacyl-CoA dehydrogenase, EC 1.1.1.35
   3-hydroxyhexanoyl-CoA + NAD(+) <-> 3-oxohexanoyl-CoA + NADH  (mitochondrion)
   Genes: cluster_5935 and cluster_4989 and cluster_5961 and cluster_11486 and cluster_9425

33. Acyl-coenzyme A oxidase, EC 1.3.3.6
   hexanoyl-CoA + oxygen -> trans-hex-2-enoyl-CoA + hydrogen peroxide  (mitochondrion)
   Genes: cluster_2604

34. Very-long-chain acyl-CoA dehydrogenase, EC 1.3.99.13
   octanoyl-CoA + FAD -> trans-oct-2-enoyl-CoA + FADH2  (mitochondrion)
   Genes: cluster_2396 or (cluster_9541 and cluster_4756 and cluster_1125 and cluster_7683 and cluster_7025 and cluster_3075)

35. Enoyl-CoA hydratase, EC 4.2.1.17
   trans-oct-2-enoyl-CoA + H2O <-> 3-hydroxyoctanoyl-CoA  (mitochondrion)
   Genes: cluster_13870

36. 3-hydroxyacyl-CoA dehydrogenase, EC 1.1.1.35
   3-hydroxyoctanoyl-CoA + NAD(+) <-> 3-oxooctanoyl-CoA + NADH  (mitochondrion)
   Genes: cluster_5935 and cluster_4989 and cluster_5961 and cluster_11486 and cluster_9425

37. Acyl-coenzyme A oxidase, EC 1.3.3.6
   octanoyl-CoA + oxygen -> trans-oct-2-enoyl-CoA + hydrogen peroxide  (mitochondrion)
   Genes: cluster_2604

38. Very-long-chain acyl-CoA dehydrogenase, EC 1.3.99.13
   decanoyl-CoA + FAD -> trans-dec-2-enoyl-CoA + FADH2  (mitochondrion)
   Genes: cluster_2396 or (cluster_9541 and cluster_4756 and cluster_1125 and cluster_7683 and cluster_7025 and cluster_3075)

39. Enoyl-CoA hydratase, EC 4.2.1.17
   trans-dec-2-enoyl-CoA + H2O <-> 3-hydroxydecanoyl-CoA  (mitochondrion)
   Genes: cluster_13870

40. 3-hydroxyacyl-CoA dehydrogenase, EC 1.1.1.35
   3-hydroxydecanoyl-CoA + NAD(+) <-> 3-oxodecanoyl-CoA + NADH  (mitochondrion)
   Genes: cluster_5935 and cluster_4989 and cluster_5961 and cluster_11486 and cluster_9425

41. Acyl-coenzyme A oxidase, EC 1.3.3.6
   decanoyl-CoA + oxygen -> trans-dec-2-enoyl-CoA + hydrogen peroxide  (mitochondrion)
   Genes: cluster_2604

42. Very-long-chain acyl-CoA dehydrogenase, EC 1.3.99.13
   lauroyl-CoA + FAD -> trans-dodec-2-enoyl-CoA + FADH2  (mitochondrion)
   Genes: cluster_2396 or (cluster_9541 and cluster_4756 and cluster_1125 and cluster_7683 and cluster_7025 and cluster_3075)

43. Enoyl-CoA hydratase, EC 4.2.1.17
   trans-dodec-2-enoyl-CoA + H2O <-> 3-hydroxylauroyl-CoA  (mitochondrion)
   Genes: cluster_13870

44. 3-hydroxyacyl-CoA dehydrogenase, EC 1.1.1.35
   3-hydroxylauroyl-CoA + NAD(+) <-> 3-oxolauroyl-CoA + NADH  (mitochondrion)
   Genes: cluster_5935 and cluster_4989 and cluster_5961 and cluster_11486 and cluster_9425

45. Acyl-coenzyme A oxidase, EC 1.3.3.6
   lauroyl-CoA + oxygen -> trans-dodec-2-enoyl-CoA + hydrogen peroxide  (mitochondrion)
   Genes: cluster_2604

46. Very-long-chain acyl-CoA dehydrogenase, EC 1.3.99.13
   myristoyl-CoA + FAD -> trans-tetradec-2-enoyl-CoA + FADH2  (mitochondrion)
   Genes: cluster_2396 or (cluster_9541 and cluster_4756 and cluster_1125 and cluster_7683 and cluster_7025 and cluster_3075)

47. Enoyl-CoA hydratase, EC 4.2.1.17
   trans-tetradec-2-enoyl-CoA + H2O <-> 3-hydroxymyristoyl-CoA  (mitochondrion)
   Genes: cluster_13870

48. 3-hydroxyacyl-CoA dehydrogenase, EC 1.1.1.35
   3-hydroxymyristoyl-CoA + NAD(+) <-> 3-oxomyristoyl-CoA + NADH  (mitochondrion)
   Genes: cluster_5935 and cluster_4989 and cluster_5961 and cluster_11486 and cluster_9425

49. Acyl-coenzyme A oxidase, EC 1.3.3.6
   myristoyl-CoA + oxygen -> trans-tetradec-2-enoyl-CoA + hydrogen peroxide  (mitochondrion)
   Genes: cluster_2604

50. Very-long-chain acyl-CoA dehydrogenase, EC 1.3.99.13
   palmitoyl-CoA + FAD -> trans-hexadec-2-enoyl-CoA + FADH2  (mitochondrion)
   Genes: cluster_2396 or (cluster_9541 and cluster_4756 and cluster_1125 and cluster_7683 and cluster_7025 and cluster_3075)

51. Enoyl-CoA hydratase, EC 4.2.1.17
   trans-hexadec-2-enoyl-CoA + H2O <-> 3-hydroxypalmitoyl-CoA  (mitochondrion)
   Genes: cluster_13870

52. 3-hydroxyacyl-CoA dehydrogenase, EC 1.1.1.35
   3-hydroxypalmitoyl-CoA + NAD(+) <-> 3-oxopalmitoyl-CoA + NADH  (mitochondrion)
   Genes: cluster_5935 and cluster_4989 and cluster_5961 and cluster_11486 and cluster_9425

53. Acyl-coenzyme A oxidase, EC 1.3.3.6
   palmitoyl-CoA + oxygen -> trans-hexadec-2-enoyl-CoA + hydrogen peroxide  (mitochondrion)
   Genes: cluster_2604

54. Acyl-coenzyme A oxidase, EC 1.3.3.6
   stearoyl-CoA + oxygen -> trans-octadec-2-enoyl-CoA + hydrogen peroxide  (mitochondrion)
   Genes: cluster_2604

Subsystem: Fatty acid metabolism